# Carbohydrate metabolism > nucleotide sugar biosynthesis > UDP-L-arabinose biosynthesis > salvage biosynthesis

Organism: Trifolium pratense
Source: MapMan bin assignment (PLAZA 5.0)

Carbohydrate metabolism > nucleotide sugar biosynthesis > UDP-L-arabinose biosynthesis > salvage biosynthesis > L-arabinose kinase (1):
TPR.G12004

Identifier: 3.13.7.2
Parent bin: Carbohydrate metabolism > nucleotide sugar biosynthesis > UDP-L-arabinose biosynthesis
Child terms with annotated genes: Carbohydrate metabolism > nucleotide sugar biosynthesis > UDP-L-arabinose biosynthesis > salvage biosynthesis > L-arabinose kinase (1)
